MapMan bin: RNA processing > ribonuclease activities > RNA-dependent RNase P complex > component POP1
Species: Utricularia gibba
Database: MapMan bin assignment (PLAZA 5.0)
Identifier: 16.6.3.1
Parent bin: RNA processing > ribonuclease activities > RNA-dependent RNase P complex

Genes assigned to this bin (1):
- unitig_8.g3963
